Organism: Aquirufa rosea. Proteins placed by automatic annotation (unreviewed entries).

Member: 3-hydroxyacyl-CoA dehydrogenase (EC 1.1.1.35). Genes: ESB04_05905 (A0A4Q1BZW5)
  a (3S)-3-hydroxyacyl-CoA + NAD(+) = a 3-oxoacyl-CoA + NADH + H(+) [RHEA:22432]

Pathway: fatty acid beta-oxidation (lipid metabolism) in Aquirufa rosea.
